Carbohydrate metabolism
Trifolium pratense, MapMan bin assignment (PLAZA 5.0)

Identifier: 3
Child terms with annotated genes: Carbohydrate metabolism > sucrose metabolism (62); Carbohydrate metabolism > gluconeogenesis (9); Carbohydrate metabolism > fermentation (11); Carbohydrate metabolism > plastidial glycolysis (14); Carbohydrate metabolism > nucleotide sugar biosynthesis (59); Carbohydrate metabolism > starch metabolism (51); Carbohydrate metabolism > trehalose metabolism (11); Carbohydrate metabolism > oligosaccharide metabolism (9); Carbohydrate metabolism > sorbitol metabolism (5); Carbohydrate metabolism > mannose metabolism (5); Carbohydrate metabolism > galactose metabolism (1); Carbohydrate metabolism > ribose metabolism (1); Carbohydrate metabolism > oxidative pentose phosphate pathway (20)

Carbohydrate metabolism > sucrose metabolism (62):
- TPR.G10253
- TPR.G12596
- TPR.G12608
- TPR.G12616
- TPR.G12998
- TPR.G13126
- TPR.G14777
- TPR.G1616
- TPR.G16619
- TPR.G16776
- TPR.G17389
- TPR.G1769
- TPR.G1818
- TPR.G18854
- TPR.G18898
- TPR.G19122
- TPR.G19286
- TPR.G19745
- TPR.G19915
- TPR.G200
- TPR.G21235
- TPR.G2200
- TPR.G22042
- TPR.G22427
- TPR.G22973
- TPR.G23330
- TPR.G23495
- TPR.G23949
- TPR.G24066
- TPR.G24086
- TPR.G24451
- TPR.G25900
- TPR.G2599
- TPR.G26397
- TPR.G26699
- TPR.G31745
- TPR.G32162
- TPR.G32590
- TPR.G32691
- TPR.G32920
- TPR.G33255
- TPR.G33509
- TPR.G33537
- TPR.G33962
- TPR.G34216
- TPR.G34260
- TPR.G3488
- TPR.G35438
- TPR.G36681
- TPR.G37960
- TPR.G38482
- TPR.G38494
- TPR.G393
- TPR.G39750
- TPR.G39751
- TPR.G40352
- TPR.G40600
- TPR.G5069
- TPR.G5358
- TPR.G5665
- TPR.G7628
- TPR.G9617

Carbohydrate metabolism > gluconeogenesis (9):
- TPR.G12454
- TPR.G5518
- TPR.G4570
- TPR.G19745
- TPR.G15267
- TPR.G28133
- TPR.G36681
- TPR.G1059
- TPR.G28132

Carbohydrate metabolism > fermentation (11):
- TPR.G11783
- TPR.G18767
- TPR.G25882
- TPR.G29445
- TPR.G32098
- TPR.G35442
- TPR.G35450
- TPR.G37461
- TPR.G37704
- TPR.G818
- TPR.G9481

Carbohydrate metabolism > plastidial glycolysis (14):
TPR.G14617, TPR.G1595, TPR.G16228, TPR.G21308, TPR.G2209, TPR.G22811, TPR.G27538, TPR.G29975, TPR.G32799, TPR.G33825, TPR.G35204, TPR.G36692, TPR.G4846, TPR.G7745

Carbohydrate metabolism > nucleotide sugar biosynthesis (59):
- TPR.G10014
- TPR.G10203
- TPR.G10322
- TPR.G1178
- TPR.G11984
- TPR.G12004
- TPR.G12967
- TPR.G13219
- TPR.G14364
- TPR.G15935
- TPR.G16465
- TPR.G16785
- TPR.G17235
- TPR.G18676
- TPR.G19517
- TPR.G19692
- TPR.G1998
- TPR.G21364
- TPR.G22495
- TPR.G23390
- TPR.G2410
- TPR.G24465
- TPR.G24614
- TPR.G24734
- TPR.G24883
- TPR.G25461
- TPR.G25554
- TPR.G25856
- TPR.G27162
- TPR.G2935
- TPR.G29413
- TPR.G29930
- TPR.G30027
- TPR.G3006
- TPR.G31332
- TPR.G3179
- TPR.G31950
- TPR.G32572
- TPR.G33420
- TPR.G33878
- TPR.G33999
- TPR.G34032
- TPR.G34077
- TPR.G3410
- TPR.G34279
- TPR.G34997
- TPR.G37693
- TPR.G38521
- TPR.G39094
- TPR.G39765
- TPR.G4756
- TPR.G553
- TPR.G5954
- TPR.G6276
- TPR.G6326
- TPR.G6765
- TPR.G6834
- TPR.G8010
- TPR.G9226

Carbohydrate metabolism > starch metabolism (51):
TPR.G37803, TPR.G23186, TPR.G15588, TPR.G32466, TPR.G38127, TPR.G11755, TPR.G1045, TPR.G11188, TPR.G24224, TPR.G10006, TPR.G9945, TPR.G16104, TPR.G28355, TPR.G33481, TPR.G30795, TPR.G38178, TPR.G8889, TPR.G33932, TPR.G37065, TPR.G12440, TPR.G23137, TPR.G19833, TPR.G17409, TPR.G40064, TPR.G30106,
TPR.G38243, TPR.G19046, TPR.G25465, TPR.G33281, TPR.G23750, TPR.G21618, TPR.G23129, TPR.G9827, TPR.G19537, TPR.G14059, TPR.G22544, TPR.G3795, TPR.G40801, TPR.G14440, TPR.G4839, TPR.G11276, TPR.G18118, TPR.G15679, TPR.G16553, TPR.G1271, TPR.G26412, TPR.G30824, TPR.G19389, TPR.G37858, TPR.G29465,
TPR.G33918

Carbohydrate metabolism > trehalose metabolism (11):
TPR.G26508, TPR.G37586, TPR.G17309, TPR.G34998, TPR.G35207, TPR.G31690, TPR.G27204, TPR.G31607, TPR.G6771, TPR.G16478, TPR.G3439

Carbohydrate metabolism > oligosaccharide metabolism (9):
- TPR.G1303
- TPR.G14072
- TPR.G1657
- TPR.G18339
- TPR.G24797
- TPR.G2643
- TPR.G37482
- TPR.G4065
- TPR.G4143

Carbohydrate metabolism > sorbitol metabolism (5):
TPR.G9160, TPR.G31566, TPR.G24644, TPR.G13033, TPR.G28164

Carbohydrate metabolism > mannose metabolism (5):
TPR.G28164 TPR.G9701 TPR.G1920 TPR.G22717 TPR.G38283

Carbohydrate metabolism > galactose metabolism (1):
TPR.G25421

Carbohydrate metabolism > ribose metabolism (1):
TPR.G27299

Carbohydrate metabolism > oxidative pentose phosphate pathway (20):
TPR.G10408, TPR.G12900, TPR.G14742, TPR.G1627, TPR.G23759, TPR.G29002, TPR.G2924, TPR.G31327, TPR.G3296, TPR.G33313, TPR.G33342, TPR.G33353, TPR.G33636, TPR.G33638, TPR.G38298, TPR.G39334, TPR.G6999, TPR.G8746, TPR.G9068, TPR.G9718
